Vancomycin resistance - Caldanaerobacter subterraneus subsp. tengcongensis
KEGG pathway tte01502
Organism: Caldanaerobacter subterraneus subsp. tengcongensis (Prokaryotes > Bacteria > Clostridia > Caldanaerobacter)
The steps and any description are KEGG's general ones. This genome's genes are matched to them by orthology.
Class: Human Diseases > Drug resistance: antimicrobial

Vancomycin (VCM) is a glycopeptide antibiotic agent that inhibits the synthesis of peptidolgycan in the production of bacterial cell walls. It is active in most Gram-positive bacteria and acts by binding to the D-Ala-D-Ala C-terminus of pentapeptide, thus blocking the addition of subunits to the peptidoglycan backbone. The resistance to VCM was first described among enterococci in the late 1980s in Europe. Subsequently, vancomycin-resistant enteococci (VRE) have been observed in many countries. The genes encoding resistance are carried on plasmids that can tranfer themselves from cell to cell and on tranponsons that can jump from plamids to the chromosome. Up to now, at least six resistance operon types are characterized, namely VanA, VanB, VanC, VanD, VanE and VanG. The VanA and VanB operons are detected on plasmids or in the chromosome, whereas the rest are found in the chromosome. In addition, Streptomyces, which is non-pathogenic, non-glycopeptide-producing actinomycete, also shows high-level resistance to VCM. In Streptomyces, novel genes (vanK and vanJ) are characterized with no counterparts found in the resistance clusters of pathogenic bacteria. The expression of vancomycin resistance pathway is induced by the VanS-VanR two component system, and D-Ala-D-Lac or D-Ala-D-Ser dipsipeptides are formed in place of D-Ala-D-Ala dipeptide. Thus, VCM cannot bind to pentadepsipeptide[D-Lac] or pentadepsipeptide[D-Ser]. The D-Ala-D-Lac variation shows high levels of resistance to VCM, especially in VanA type, wheras the D-Ala-D-Ser variation shows low levels of resistance. The modified pepidoglycan can interact with cross-linking enzymes (PBPs), thus cell wall is successfully formed.

Genes
* DdpX (TTE2535): D-alanyl-D-alanine dipeptidase [K08641; EC 3.4.13.22]
* DdlA2 (TTE2545): D-alanine-D-alanine ligase and related ATP-grasp enzymes [K01921; EC 6.3.2.4]
* DdlA (TTE0068): D-alanine-D-alanine ligase and related ATP-grasp enzymes [K01921; EC 6.3.2.4]
* Alr2 (TTE2168): Alanine racemase [K01775; EC 5.1.1.1]
* Alr (TTE1207): Alanine racemase [K01775; EC 5.1.1.1]
* MurF (TTE2546): UDP-N-acetylmuramyl pentapeptide synthase [K01929; EC 6.3.2.10]
* Rfe2 (TTE1648): UDP-N-acetylmuramyl pentapeptide phosphotransferase/UDP-N-acetylglucosamine-1-phosphate transferase [K01000; EC 2.7.8.13]
* MurG (TTE1645): UDP-N-acetylglucosamine:LPS N-acetylglucosamine transferase [K02563; EC 2.4.1.227]
